Myrfl
Organism: Mus musculus (translated from human by orthology)
Evidence: text mining, prediction, high-throughput screens or automatic expansion of pathway diagrams; not curated as such by hand
Identifier: Q3UN70
Protein name: Myelin regulatory factor-like protein

Text-mined or predicted regulation:
- Stat1 regulates transcription of Myrfl [PAZAR, DoRothEA confidence D; PMID 17558387]
- Transcription factors without a cited paper, each regulates transcription of Myrfl: Cebpa, Ctcf, E2f1, Fos, Foxa1, Gata2, Gata3, Hnf4a, Prdm14, Sox2, Tfap2c, Tp53 [PAZAR, DoRothEA confidence D]; Nr1h2, Sox11, Znf750 [ReMap, DoRothEA confidence D]